Arginine biosynthesis - Burkholderia pseudomultivorans
KEGG pathway bpsl00220
Organism: Burkholderia pseudomultivorans (Prokaryotes > Bacteria > Betaproteobacteria > Burkholderia)
The steps and any description are KEGG's general ones. This genome's genes are matched to them by orthology.
Class: Metabolism > Amino acid metabolism

Ornithine biosynthesis, glutamate => ornithine (module M00028, complete in this genome)
1) L-Glutamate => N-Acetyl-L-glutamate. Acetyl-CoA + L-Glutamate <=> CoA + N-Acetyl-L-glutamate (R00259, EC 2.3.1.1). Catalysed by glutamate N-acetyltransferase / amino-acid N-acetyltransferase: argJ (WS57_20300); amino-acid N-acetyltransferase: WS57_29370.
2) N-Acetyl-L-glutamate => N-Acetyl-L-glutamate 5-phosphate. ATP + N-Acetyl-L-glutamate <=> ADP + N-Acetyl-L-glutamate 5-phosphate (R02649, EC 2.7.2.8). Catalysed by acetylglutamate kinase: WS57_34270.
3) N-Acetyl-L-glutamate 5-phosphate => N-Acetyl-L-glutamate 5-semialdehyde. N-Acetyl-L-glutamate 5-semialdehyde + Orthophosphate + NADP+ <=> N-Acetyl-L-glutamate 5-phosphate + NADPH + H+ (R03443, EC 1.2.1.38). Catalysed by N-acetyl-gamma-glutamyl-phosphate reductase: WS57_14090, WS57_17720.
4) N-Acetyl-L-glutamate 5-semialdehyde => N-Acetylornithine. N-Acetylornithine + 2-Oxoglutarate <=> N-Acetyl-L-glutamate 5-semialdehyde + L-Glutamate (R02283, EC 2.6.1.11). Catalysed by acetylornithine/N-succinyldiaminopimelate aminotransferase: argD (WS57_31245).
5) N-Acetylornithine => L-Ornithine. N-Acetylornithine + H2O <=> Acetate + L-Ornithine (R00669, EC 3.5.1.16). Catalysed by acetylornithine deacetylase: WS57_15265, WS57_28290. Alternatively: N-Acetylornithine + L-Glutamate <=> L-Ornithine + N-Acetyl-L-glutamate (R02282, EC 2.3.1.35). Catalysed by glutamate N-acetyltransferase / amino-acid N-acetyltransferase: argJ.

Arginine biosynthesis, ornithine => arginine (module M00844, complete in this genome)
1) Carbamoyl phosphate + L-Ornithine => L-Citrulline. Carbamoyl phosphate + L-Ornithine <=> Orthophosphate + L-Citrulline (R01398, EC 2.1.3.3). Catalysed by ornithine carbamoyltransferase: WS57_31550.
2) L-Citrulline + L-Aspartate => N-(L-Arginino)succinate. ATP + L-Citrulline + L-Aspartate <=> AMP + Diphosphate + N-(L-Arginino)succinate (R01954, EC 6.3.4.5). Catalysed by argininosuccinate synthase: WS57_10255.
3) N-(L-Arginino)succinate => L-Arginine + Fumarate. N-(L-Arginino)succinate <=> Fumarate + L-Arginine (R01086, EC 4.3.2.1). Catalysed by argininosuccinate lyase: WS57_16415, WS57_30875.

Ornithine-ammonia cycle (module M00978, partly present)
1) Ammonia => L-Glutamine. ATP + L-Glutamate + Ammonia <=> ADP + Orthophosphate + L-Glutamine (R00253, EC 6.3.1.2). Catalysed by glutamine synthetase: WS57_03715, glnA (WS57_29335), WS57_29535, WS57_33760.
2) L-Glutamine => Carbamoyl phosphate. 2 ATP + L-Glutamine + HCO3- + H2O <=> 2 ADP + Orthophosphate + L-Glutamate + Carbamoyl phosphate (R00575, EC 6.3.5.5). Catalysed by carbamoyl-phosphate synthase large subunit: carB (WS57_24175); carbamoyl-phosphate synthase small subunit: WS57_24165.
3) Carbamoyl phosphate => L-Citrulline. Reaction R01398 (WS57_31550), as in step 1 of module M00844.
4) L-Citrulline => N-(L-Arginino)succinate. Reaction R01954 (WS57_10255), as in step 2 of module M00844.
5) N-(L-Arginino)succinate => L-Arginine. Reaction R01086 (WS57_16415, WS57_30875), as in step 3 of module M00844.
6) L-Arginine => CO2 + Ammonia. Reaction R13308. No gene is listed for this step.

Further reactions
N-Acetyl-L-citrulline => L-Citrulline. N-Acetyl-L-citrulline + H2O <=> Acetate + L-Citrulline (R09107, EC 3.5.1.16). Catalysed by acetylornithine deacetylase: WS57_15265, WS57_28290.
L-Glutamate <=> Ammonia. L-Glutamate + NAD+ + H2O <=> 2-Oxoglutarate + Ammonia + NADH + H+ (R00243, EC 1.4.1.2, 1.4.1.3). Catalysed by glutamate dehydrogenase (NAD(P)+): WS57_20765; glutamate dehydrogenase: WS57_04875.
L-Glutamate <=> Ammonia. L-Glutamate + NADP+ + H2O <=> 2-Oxoglutarate + Ammonia + NADPH + H+ (R00248, EC 1.4.1.3). Catalysed by glutamate dehydrogenase (NAD(P)+): WS57_20765.
L-Glutamine => Ammonia. L-Glutamine + H2O <=> L-Glutamate + Ammonia (R00256, EC 3.5.1.2, 6.3.5.5). Catalysed by glutaminase: WS57_03240; carbamoyl-phosphate synthase large subunit: carB; carbamoyl-phosphate synthase small subunit: WS57_24165.
Urea <=> Urea-1-carboxylate. ATP + Urea + HCO3- <=> ADP + Orthophosphate + Urea-1-carboxylate (R00774, EC 6.3.4.6). Catalysed by urea/guanidine carboxylase: WS57_06390.
Urea-1-carboxylate => CO2. Urea-1-carboxylate + H2O <=> 2 CO2 + 2 Ammonia (R00005, EC 3.5.1.54). Catalysed by allophanate hydrolase: WS57_06395.
Urea => Ammonia + HCO3-. Urea + 2 H2O <=> HCO3- + 2 Ammonia (R13420, EC 3.5.1.5). Catalysed by urease subunit alpha: ureC (WS57_21920); urease subunit beta: ureB (WS57_21925); urease subunit gamma: ureA (WS57_21930).
2-Oxoglutarate => L-Glutamate. L-Alanine + 2-Oxoglutarate <=> Pyruvate + L-Glutamate (R00258, EC 2.6.1.2). Catalysed by alanine-synthesizing transaminase: WS57_27590.

Modules complete in this genome
Ornithine biosynthesis, glutamate => ornithine (M00028)
Arginine biosynthesis, ornithine => arginine (M00844)
